GMP biosynthesis in Nesterenkonia natronophila

Class: Purine metabolism. Proteins placed by automatic annotation (unreviewed entries).

Sub-pathway: GMP from XMP (L-Gln route)
Step 1 of 1: GMP synthase (glutamine-hydrolyzing) (EC 6.3.5.2). Genes: guaA (D3250_08345, A0A3A4FAU9)
  XMP + L-glutamine + ATP + H2O = GMP + L-glutamate + AMP + diphosphate + 2 H(+) [RHEA:11680]
